2591848.3 (emmamglass/ProbioticsAndWomensHealth): Glycine, serine and threonine metabolism
Organism: Tsukamurella sputi
40 reactions and 64 genes.
The model file names no subsystems; reactions are grouped by the subsystem or pathway that their identifiers have in BiGG, VMH, KEGG or MetaCyc, so a group may be only a fragment of its pathway.
Gene identifiers with a prefix, such as tsm:ASU32_06955, appear to be sequence matches in KEGG and can belong to other species.

1. ATP:L-homoserine O-phosphotransferase, EC 2.7.1.39
   L-Homoserine + ATP => O-Phospho-L-homoserine + ADP + H+  (cytosol)
   Genes: tsm:ASU32_06955 or kfl:Kfla_6350

2. O-Phospho-L-homoserine phospho-lyase (adding water), EC 4.2.3.1, 4.2.99.2
   H2O + O-Phospho-L-homoserine => L-Threonine + Phosphate  (cytosol)
   Genes: tsm:ASU32_06950

3. L-serine dehydratase, EC 4.3.1.19
   L-Threonine => NH3 + 2-Oxobutyrate  (cytosol)
   Genes: tsm:ASU32_10790

4. Threonine Aldolase, EC 4.1.2.5
   L-Threonine <=> Glycine + Acetaldehyde  (cytosol)
   Genes: tsm:ASU32_00785

5. 5-aminolevulinate synthase, EC 2.3.1.37
   Glycine + H+ + Succinyl-CoA <=> CoA + CO2 + 5-Aminolevulinate  (cytosol)
   Genes: sge:DWG14_05686

6. L-Amino Acid Oxidase, EC 1.4.3.19, 1.4.3.2, 1.4.3.3
   H2O + O2 + Glycine => NH3 + H2O2 + Glyoxalate  (cytosol)
   Genes: tsm:ASU32_19995

7. 5,10-Methylenetetrahydrofolate:glycine hydroxymethyltransferase, EC 2.1.2.1
   L-Serine + Tetrahydrofolate <=> H2O + Glycine + 5-10-Methylenetetrahydrofolate  (cytosol)
   Genes: aji:C0Z10_10315 or tsm:ASU32_05875

8. Glycine-Cleavage Complex (Lipoylprotein), Mitochondrial, EC 1.4.4.2
   Glycine + H+ + Lipoylprotein <=> CO2 + S-Aminomethyldihydrolipoylprotein  (cytosol)
   Genes: tsm:ASU32_12675

9. S-Aminomethyldihydrolipoylprotein:(6S)-Tetrahydrofolate Aminomethyltransferase (Ammonia-Forming), EC 2.1.2.10
   S-Aminomethyldihydrolipoylprotein + Tetrahydrofolate <=> NH3 + 5-10-Methylenetetrahydrofolate + Dihydrolipolprotein  (cytosol)
   Genes: msd:MYSTI_06963 or tsm:ASU32_14905 or gbe:GbCGDNIH1_1824

10. dihydrolipoylprotein:NAD+ oxidoreductase, EC 1.8.1.4
   Dihydrolipolprotein + NAD <=> Lipoylprotein + NADH + H+  (cytosol)
   Genes: emar:D1013_12920 or pri:PRIO_4956 or tpr:Tpau_3674 or pau:PA14_35490 or cthm:CFE_2278 or mdx:BTO20_29355

11. Rxn0-5234.M.Chlamyexp.L-Allo-Threonine, EC 4.1.2.48, 4.1.2.49, 4.1.2.5
   L-Allothreonine <=> Glycine + Acetaldehyde  (cytosol)
   Genes: tsm:ASU32_00785

12. D-Glycerate Dehydrogenase, EC 1.1.1.79, 1.1.1.81
   Glycerate + NADP <=> Hydroxypyruvate + NADPH + H+  (cytosol)
   Genes: plap:EAO79_03370 or are:AL755_14445

13. D-Glycerate Dehydrogenase, EC 1.1.1.26, 1.1.1.29, 1.1.1.81
   NAD + Glycerate <=> NADH + H+ + Hydroxypyruvate  (cytosol)
   Genes: plap:EAO79_03370 or are:AL755_14445

14. Creatine amidinohydrolase, EC 3.5.3.3
   Creatine + H2O => Urea + Sarcosine  (cytosol)
   Genes: mamo:A6B35_32655 or rxy:Rxyl_0461

15. SARCOX-RXN, EC 1.5.3.1
   H2O + O2 + Sarcosine => H2O2 + Glycine + Formaldehyde  (cytosol)
   Genes: psni:NIBR502771_06710 or agy:ATC03_02440

16. Aminoacetone:Oxygen Oxidoreductase(Deaminating), EC 1.4.3.21, 1.4.3.4
   Aminoacetone + H2O + O2 => NH3 + H2O2 + 2-Oxopropanal  (cytosol)
   Genes: tsm:ASU32_00825 or myv:G155_02700 or lse:F1C12_10840

17. Phosphoglycerate Dehydrogenase, EC 1.1.1.95
   NAD + 3-Phosphoglycerate <=> 3-Phosphonooxypyruvate + NADH + H+  (cytosol)
   Genes: hsi:BOX17_04945 or tsm:ASU32_16100

18. 3Php Transaminase, EC 2.6.1.52
   phosphoserine + 2-Oxoglutarate <=> L-Glutamate + 3-Phosphonooxypyruvate  (cytosol)
   Genes: tsm:ASU32_04510

19. L-2,4-diaminobutyrate:2-oxoglutarate 4-aminotransferase, EC 2.6.1.-, 2.6.1.76
   L-Glutamate + L-Aspartate4-semialdehyde <=> 2-Oxoglutarate + L-2,4-Diaminobutyrate  (cytosol)
   Genes: tsm:ASU32_08435 or tsm:ASU32_23355 or bps:BPSS1635

20. rxn07840, EC 1.14.11.-, 1.14.11.55
   O2 + 2-Oxoglutarate + Ectoine => 5-Hydroxyectoine + CO2 + Succinate  (cytosol)
   Genes: tsm:ASU32_20955 or mter:4434518_02648

21. L-2,4-diaminobutyrate acetyltransferase, EC 2.3.1.178
   L-2,4-Diaminobutyrate + Acetyl-CoA => N-gamma-Acetyldiaminobutyrate + CoA + H+  (cytosol)
   Genes: tsm:ASU32_08440

22. Ectoine hydro-lyase, EC 4.2.1.108
   N-gamma-Acetyldiaminobutyrate <=> Ectoine + H2O  (cytosol)
   Genes: tsm:ASU32_08430 or tpr:Tpau_1555

23. R09800, EC 3.5.4.44
   Ectoine + H2O <=> (2S)-2-acetamido-4-aminobutanoate  (cytosol)
   Genes: bkw:BkAM31D_11445 or aaci:ASQ49_06565 or hah:Halar_1735

24. N2-acetyl-L-2,4-diaminobutanoate amidohydrolase, EC 3.5.1.-, 3.5.1.125
   H2O + (2S)-2-acetamido-4-aminobutanoate <=> Acetate + L-2,4-Diaminobutyrate  (cytosol)
   Genes: daa:AKL17_0185

25. D-Serine Ammonia-Lyase, EC 4.3.1.18
   D-Serine => NH3 + Pyruvate  (cytosol)
   Genes: lab:LA76x_0725

26. Aspartate Kinase, EC 2.7.2.4
   ATP + L-Aspartate <=> ADP + 4-Phospho-L-aspartate  (cytosol)
   Genes: tpr:Tpau_3982

27. Aspartate-Semialdehyde Dehydrogenase, EC 1.2.1.11
   4-Phospho-L-aspartate + NADPH + H+ <=> L-Aspartate4-semialdehyde + NADP + Phosphate  (cytosol)
   Genes: tsm:ASU32_22510 or kci:CKCE_0405

28. Homoserine Dehydrogenase, EC 1.1.1.3
   NAD + L-Homoserine <=> NADH + H+ + L-Aspartate4-semialdehyde  (cytosol)
   Genes: tsm:ASU32_06945

29. Homoserine Dehydrogenase, EC 1.1.1.3
   NADP + L-Homoserine <=> NADPH + H+ + L-Aspartate4-semialdehyde  (cytosol)
   Genes: tsm:ASU32_06945

30. L-O-Phosphoserine phosphohydrolase, EC 3.1.3.3
   H2O + phosphoserine => Phosphate + L-Serine  (cytosol)
   Genes: tsm:ASU32_16620

31. L-Serine Ammonia-Lyase, EC 4.2.1.13, 4.3.1.17, 4.3.1.19
   L-Serine => NH3 + Pyruvate  (cytosol)
   Genes: tsm:ASU32_01770 or tsm:ASU32_10790

32. L-Serine Hydro-Lyase (Adding Hydrogen Sulfide, L-Cysteine-Forming), EC 4.2.1.22
   L-Serine + H+ + H2S <=> H2O + L-Cysteine  (cytosol)
   Genes: tsm:ASU32_05745

33. CYSTATHIONINE-BETA-SYNTHASE-RXN, EC 4.2.1.22
   L-Serine + Homocysteine <=> H2O + (2R)-2-azaniumyl-4-{[(2R)-2-azaniumyl-2-carboxylatoethyl]sulfanyl}butanoate  (cytosol)
   Genes: tsm:ASU32_05745

34. CYSTAGLY-RXN
   H2O + (2R)-2-azaniumyl-4-{[(2R)-2-azaniumyl-2-carboxylatoethyl]sulfanyl}butanoate => NH3 + L-Cysteine + 2-Oxobutyrate  (cytosol)

35. Tryptophan Synthase, EC 4.2.1.20
   L-Serine + Indoleglycerol phosphate <=> H2O + L-Tryptophan + Glyceraldehyde3-phosphate  (cytosol)
   Genes: tsm:ASU32_11155 or tsm:ASU32_11480 or tsm:ASU32_11160

36. Cdp-Diacylglycerol:L-Serine 3-Phosphatidyltransferase, EC 2.7.8.8
   L-Serine + CDP-diacylglycerol <=> CMP + H+ + ps_BS  (cytosol)
   Genes: tsm:ASU32_21170

37. Choline:oxygen 1-oxidoreductase, EC 1.1.3.17
   O2 + Choline => H2O2 + Betaine aldehyde  (cytosol)
   Genes: tsm:ASU32_15640

38. Betaine-Aldehyde Dehydrogenase, EC 1.2.1.8
   Betaine aldehyde + H2O + NAD <=> BET + NADH + 2 H+  (cytosol)
   Genes: snj:A7E77_00810 or star:G3545_24405 or sno:Snov_3030 or tsm:ASU32_00830 or tsm:ASU32_15635 or bbar:RHAL1_02307 or hdi:HDIA_4710 or anc:GBB76_09075

39. P-Cumic Alcohol:Nadp+ Oxidoreductase, EC 1.2.1.8
   H2O + NADP + Betaine aldehyde <=> NADPH + 2 H+ + BET  (cytosol)
   Genes: snj:A7E77_00810 or star:G3545_24405 or sno:Snov_3030 or tsm:ASU32_00830 or tsm:ASU32_15635 or bbar:RHAL1_02307 or hdi:HDIA_4710 or anc:GBB76_09075

40. betaine aldehyde:oxygen oxidoreductase, EC 1.1.3.17
   H2O + O2 + Betaine aldehyde => H2O2 + H+ + BET  (cytosol)
   Genes: tsm:ASU32_15640